# RNA processing > pre-mRNA splicing > spliceosome-associated non-snRNP MOS4-associated complex (MAC) > associated components > component Bud13

Organism: Arabidopsis thaliana
Source: MapMan bin assignment (PLAZA 5.0)

Genes assigned to this bin (1):
- AT1G31870 (pre-mRNA-splicing factor of RES complex protein)

Identifier: 16.2.5.2.10
Parent bin: RNA processing > pre-mRNA splicing > spliceosome-associated non-snRNP MOS4-associated complex (MAC) > associated components
